Lipoprotein biosynthesis (N-acyl transfer) in Solilutibacter tolerans

Class: Protein modification. Proteins placed by automatic annotation (unreviewed entries).

Member: apolipoprotein N-acyltransferase (EC 2.3.1.269). Genes: lnt (SAMN05421546_1578, A0A1N6U7W8)
  N-terminal S-1,2-diacyl-sn-glyceryl-L-cysteinyl-[lipoprotein] + a glycerophospholipid = N-acyl-S-1,2-diacyl-sn-glyceryl-L-cysteinyl-[lipoprotein] + a 2-acyl-sn-glycero-3-phospholipid + H(+) [RHEA:48228]
